# Epgn
Organism: Mus musculus (translated from human by orthology)
Evidence: text mining, prediction, high-throughput screens or automatic expansion of pathway diagrams; not curated as such by hand
Identifier: Q924X1
Protein name: Epigen

Text-mined or predicted regulation:
Transcription factors without a cited paper, each regulates transcription of Epgn: Batf, Ebf1, Ep300, Mef2a, Nfkb1, Pax5, Spi1 [ENCODE-distal]; Ctcf, Stat1, Tal1 [PAZAR, DoRothEA confidence D]; Tcf7 [ReMap, DoRothEA confidence D]